IMP biosynthesis via de novo pathway in Sodalis ligni

Class: Purine metabolism. Proteins placed by automatic annotation (unreviewed entries).

Sub-pathway: N(1)-(5-phospho-D-ribosyl)glycinamide from 5-phospho-alpha-D-ribose 1-diphosphate
Step 1 of 2: amidophosphoribosyltransferase (EC 2.4.2.14). Genes: purF (EZJ58_5502, A0A4V2Q3L1)
  5-phospho-beta-D-ribosylamine + L-glutamate + diphosphate = 5-phospho-alpha-D-ribose 1-diphosphate + L-glutamine + H2O [RHEA:14905]
Step 2 of 2: phosphoribosylamine--glycine ligase (EC 6.3.4.13). Genes: purD (EZJ58_3877, A0A4V2Q376)
  5-phospho-beta-D-ribosylamine + glycine + ATP = N(1)-(5-phospho-beta-D-ribosyl)glycinamide + ADP + phosphate + H(+) [RHEA:17453]

Sub-pathway: N(2)-formyl-N(1)-(5-phospho-D-ribosyl)glycinamide from N(1)-(5-phospho-D-ribosyl)glycinamide (10-formyl THF route)
Step 1 of 1: phosphoribosylglycinamide formyltransferase 1 (EC 2.1.2.2). Genes: purN (EZJ58_5363, A0A4R1NRJ8)
  N(1)-(5-phospho-beta-D-ribosyl)glycinamide + (6R)-10-formyltetrahydrofolate = N(2)-formyl-N(1)-(5-phospho-beta-D-ribosyl)glycinamide + (6S)-5,6,7,8-tetrahydrofolate + H(+) [RHEA:15053]

Sub-pathway: N(2)-formyl-N(1)-(5-phospho-D-ribosyl)glycinamide from N(1)-(5-phospho-D-ribosyl)glycinamide (formate route)
Step 1 of 1: phosphoribosylglycinamide formyltransferase 2 (EC 6.3.1.21). Genes: purT (EZJ58_0330, A0A4R1NCL9)
  N(1)-(5-phospho-beta-D-ribosyl)glycinamide + formate + ATP = N(2)-formyl-N(1)-(5-phospho-beta-D-ribosyl)glycinamide + ADP + phosphate + H(+) [RHEA:24829]

Sub-pathway: 5-amino-1-(5-phospho-D-ribosyl)imidazole from N(2)-formyl-N(1)-(5-phospho-D-ribosyl)glycinamide
Step 1 of 2: phosphoribosylformylglycinamidine synthase (EC 6.3.5.3). Genes: purL (EZJ58_5231, A0A4R1NHD2)
  N(2)-formyl-N(1)-(5-phospho-beta-D-ribosyl)glycinamide + L-glutamine + ATP + H2O = 2-formamido-N(1)-(5-O-phospho-beta-D-ribosyl)acetamidine + L-glutamate + ADP + phosphate + H(+) [RHEA:17129]
Step 2 of 2: phosphoribosylformylglycinamidine cyclo-ligase (EC 6.3.3.1). Genes: purM (EZJ58_5364, A0A4R1NM44)
  2-formamido-N(1)-(5-O-phospho-beta-D-ribosyl)acetamidine + ATP = 5-amino-1-(5-phospho-beta-D-ribosyl)imidazole + ADP + phosphate + H(+) [RHEA:23032]

Sub-pathway: 5-amino-1-(5-phospho-D-ribosyl)imidazole-4-carboxylate from 5-amino-1-(5-phospho-D-ribosyl)imidazole (N5-CAIR route)
Step 1 of 2: 5-(carboxyamino)imidazole ribonucleotide synthase (EC 6.3.4.18). Genes: purK (EZJ58_2190, A0A4R1N9Y9)
  5-amino-1-(5-phospho-beta-D-ribosyl)imidazole + hydrogencarbonate + ATP = 5-carboxyamino-1-(5-phospho-D-ribosyl)imidazole + ADP + phosphate + 2 H(+) [RHEA:19317]
Step 2 of 2: 5-(carboxyamino)imidazole ribonucleotide mutase (EC 5.4.99.18). Genes: purE (EZJ58_2189, A0A4R1NEG6)
  5-carboxyamino-1-(5-phospho-D-ribosyl)imidazole + H(+) = 5-amino-1-(5-phospho-D-ribosyl)imidazole-4-carboxylate [RHEA:13193]

Sub-pathway: 5-amino-1-(5-phospho-D-ribosyl)imidazole-4-carboxamide from 5-amino-1-(5-phospho-D-ribosyl)imidazole-4-carboxylate
Step 1 of 2: phosphoribosylaminoimidazolesuccinocarboxamide synthase (EC 6.3.2.6). Genes: purC (EZJ58_5376, A0A4R1NHI2)
  5-amino-1-(5-phospho-D-ribosyl)imidazole-4-carboxylate + L-aspartate + ATP = (2S)-2-[5-amino-1-(5-phospho-beta-D-ribosyl)imidazole-4-carboxamido]succinate + ADP + phosphate + 2 H(+) [RHEA:22628]
Step 2 of 2: adenylosuccinate lyase (EC 4.3.2.2). Genes: EZJ58_1686 (A0A4R1NHI6)
  N(6)-(1,2-dicarboxyethyl)-AMP = fumarate + AMP [RHEA:16853]
  (2S)-2-[5-amino-1-(5-phospho-beta-D-ribosyl)imidazole-4-carboxamido]succinate = 5-amino-1-(5-phospho-beta-D-ribosyl)imidazole-4-carboxamide + fumarate [RHEA:23920]

Sub-pathway: formate from 10-formyl-5,6,7,8-tetrahydrofolate
Step 1 of 1: formyltetrahydrofolate deformylase (EC 3.5.1.10). Genes: purU (EZJ58_0438, A0A4R1NE62)
  (6R)-10-formyltetrahydrofolate + H2O = (6S)-5,6,7,8-tetrahydrofolate + formate + H(+) [RHEA:19833]
